D-Amino acid metabolism - Fretibacter rubidus
KEGG pathway frb00470
Organism: Fretibacter rubidus (Prokaryotes > Bacteria > Alphaproteobacteria > Fretibacter)
Derived from the reference map by orthology, which does not show that the pathway is active here.
Only part of this genome's gene assignments is listed here.
Class: Metabolism > Metabolism of other amino acids

Reactions:
- L-Alanine <=> D-Alanine (R00401, EC 5.1.1.1). Catalysed by alanine racemase: alr (AB6B37_05665).
- D-Glutamine => D-Glutamate. D-Glutamine + H2O <=> D-Glutamate + Ammonia (R01579, EC 3.5.1.2). Catalysed by phosphoribosylformylglycinamidine synthase subunit PurQ / glutaminase: purQ (AB6B37_05405).
- D-Glutamate => UDP-N-acetylmuramoyl-L-alanyl-D-glutamate. ATP + UDP-N-acetylmuramoyl-L-alanine + D-Glutamate <=> ADP + Orthophosphate + UDP-N-acetylmuramoyl-L-alanyl-D-glutamate (R02783, EC 6.3.2.9). Catalysed by UDP-N-acetylmuramoylalanine--D-glutamate ligase: murD (AB6B37_09105).
- L-Glutamate <=> D-Glutamate (R00260, EC 5.1.1.3). Catalysed by glutamate racemase: murI (AB6B37_01035).
- LL-2,6-Diaminoheptanedioate <=> meso-2,6-Diaminoheptanedioate (R02735, EC 5.1.1.7). Catalysed by diaminopimelate epimerase: dapF (AB6B37_13640).
- meso-2,6-Diaminoheptanedioate => L-Lysine. meso-2,6-Diaminoheptanedioate <=> L-Lysine + CO2 (R00451, EC 4.1.1.20). Catalysed by diaminopimelate decarboxylase: lysA (AB6B37_12015).
